A KEGG organism pathway
Organism: Chryseobacterium capnotolerans (Prokaryotes > Bacteria > Bacteroidota > Chryseobacterium)
Derived from the reference map by orthology, which does not show that the pathway is active here.

## Reactions
Taurine => 5-L-Glutamyl-taurine. (5-L-Glutamyl)-peptide + Taurine <=> Peptide + 5-L-Glutamyl-taurine (R01687, EC 2.3.2.2). Catalysed by gamma-glutamyltranspeptidase / glutathione hydrolase: ggt (H5J24_13770).
L-Alanine <=> Pyruvate. L-Alanine + NAD+ + H2O <=> Pyruvate + Ammonia + NADH + H+ (R00396, EC 1.4.1.1). Catalysed by alanine dehydrogenase: H5J24_14785.

Name of this pathway: Taurine and hypotaurine metabolism - Chryseobacterium capnotolerans
KEGG pathway ccao00430
Class: Metabolism > Metabolism of other amino acids
